Organism: Natrialba swarupiae. Proteins placed by automatic annotation (unreviewed entries).

Sub-pathway: 5-phospho-alpha-D-ribose 1-diphosphate from D-ribose 5-phosphate (route I)
Step 1 of 1: ribose-phosphate diphosphokinase (EC 2.7.6.1). Genes: prs (FYC77_01145, A0A5D5AS39)
  D-ribose 5-phosphate + ATP = 5-phospho-alpha-D-ribose 1-diphosphate + AMP + H(+) [RHEA:15609]

Pathway: 5-phospho-alpha-D-ribose 1-diphosphate biosynthesis (metabolic intermediate biosynthesis) in Natrialba swarupiae.
